Chlorophyll biosynthesis in Sinocyclocheilus anshuiensis

Class: Porphyrin-containing compound metabolism. Proteins placed by automatic annotation (unreviewed entries).

Other members. Genes: rfc2 (A0A671RRM7), LOC107669364 (A0A671RXZ9)
